N-acetylmuramate degradation in Hydrogenispora ethanolica

Class: Amino-sugar metabolism. Proteins placed by automatic annotation (unreviewed entries).

Member: N-acetylmuramic acid 6-phosphate etherase (EC 4.2.1.126). Genes: murQ (EDC14_102117, A0A4R1RC35)
  N-acetyl-D-muramate 6-phosphate + H2O = N-acetyl-D-glucosamine 6-phosphate + (R)-lactate [RHEA:26410]
